Cell division > cell cycle organisation > sister chromatid separation > cohesin dissociation > separase *(ESP1)
Solanum tuberosum, MapMan bin assignment (Mercator4 v7, UniTato)

Identifier: 12.2.5.4.3
Parent bin: Cell division > cell cycle organisation > sister chromatid separation > cohesin dissociation

Genes assigned to this bin (1):
- Soltu.DM.01G043620
